External stimuli response > pathogen > defense mechanisms > systemic acquired resistance (SAR) > pipecolic acid metabolism > pipecolate oxidase (SOX)
Saccharum spontaneum, MapMan bin assignment (PLAZA 5.0)

Identifier: 26.9.3.1.5.4
Parent bin: External stimuli response > pathogen > defense mechanisms > systemic acquired resistance (SAR) > pipecolic acid metabolism

Genes assigned to this bin (15):
- Sspon.02G0011220-2B
- Sspon.02G0011210-3C
- Sspon.02G0011210-2B
- Sspon.03G0015220-1P
- Sspon.03G0034350-1B
- Sspon.02G0011210-1A
- Sspon.03G0038680-1C
- Sspon.03G0034350-2C
- Sspon.02G0011220-3C
- Sspon.03G0038680-2D
- Sspon.03G0015220-2B
- Sspon.02G0011220-1A
- Sspon.02G0011220-4D
- Sspon.02G0011210-4D
- Sspon.03G0017980-2B
